Propanoate degradation in Massilia atriviolacea

Class: Organic acid metabolism. Proteins placed by automatic annotation (unreviewed entries).

Member: methylisocitrate lyase (EC 4.1.3.30). Genes: prpB (EJB06_20455, A0A430HHW2)
  (2S,3R)-3-hydroxybutane-1,2,3-tricarboxylate = pyruvate + succinate [RHEA:16809]
